Glutathione biosynthesis in Lachnellula occidentalis

Class: Sulfur metabolism. Proteins placed by automatic annotation (unreviewed entries).

Sub-pathway: glutathione from L-cysteine and L-glutamate
Step 2 of 2: glutathione synthase (EC 6.3.2.3). Genes: gsa1_1 (LOCC1_G002849, A0A8H8S3T4), gsa1_0 (LOCC1_G002021, A0A8H8UFU6)
  gamma-L-glutamyl-L-cysteine + glycine + ATP = glutathione + ADP + phosphate + H(+) [RHEA:13557]

Not placed at a step:
Other members. Genes: LOCC1_G000642 (A0A8H8S7W3)
